Pathway: Bile secretion - Macaca thibetana thibetana (Pere David's macaque)
KEGG pathway mthb04976
Organism: Macaca thibetana thibetana (Pere David's macaque) (Eukaryotes > Animals > Mammals > Primates)
Derived from the reference map by orthology, which does not show that the pathway is active here.
Class: Organismal Systems > Digestive system

Interactions and regulation (reference wiring, genes placed by orthology):
* Key: -> activation, -| inhibition, => induced expression, =| repressed expression, --- binding, -+- dissociation, ..> indirect effect, -/- lost interaction, ... state change.
* Cholic acid/Chenodeoxycholate/Taurocholate --- NR1H4
* NR1H4 --- RXRA
* NR1H4 => NR0B2; ABCB11; ABCC2
* NR0B2 =| 126961679 [CYP7A1]; SLCO1A2/126930507 [SLCO1B]; SLC10A1
* NR1H4 => ABCB4; the complex of SLC51A + SLC51B
* SCT -> SCTR
* SCTR -> 126929358 [GNAS]/126929369 [GNAS]
* 126929358 [GNAS]/126929369 [GNAS] -> ADCY1 group (ADCY1, ADCY2, ADCY3, ADCY4, ADCY5, ADCY6, ADCY7, ADCY8, ADCY9)
* ADCY1 group -> 3',5'-Cyclic AMP
* 3',5'-Cyclic AMP -> PRKACG/PRKACA/PRKACB
* PRKACG/PRKACA/PRKACB -> CFTR

Genes:
* HMGCR (126957065): hydroxymethylglutaryl-CoA reductase (NADPH) [K00021; EC 1.1.1.34]
* 126961679: cholesterol 7alpha-monooxygenase [K00489; EC 1.14.14.23]
* BAAT (126937773): bile acid-CoA:amino acid N-acyltransferase [K00659; EC 2.3.1.65, 3.1.2.27, 3.1.2.2]
* 126932167: glucuronosyltransferase [K00699; EC 2.4.1.17]
* 126933130: glucuronosyltransferase [K00699; EC 2.4.1.17]
* 126933131: glucuronosyltransferase [K00699; EC 2.4.1.17]
* UGT2A1 (126955122): glucuronosyltransferase [K00699; EC 2.4.1.17]
* 126955126: glucuronosyltransferase [K00699; EC 2.4.1.17]
* 126955127: glucuronosyltransferase [K00699; EC 2.4.1.17]
* 126955129: glucuronosyltransferase [K00699; EC 2.4.1.17]
* UGT2B4 (126955130): glucuronosyltransferase [K00699; EC 2.4.1.17]
* UGT2A3 (126955131): glucuronosyltransferase [K00699; EC 2.4.1.17]
* EPHX1 (126937150): epoxide hydrolase 1 [K01253; EC 3.3.2.9]
* FXYD2 (126936069): sodium/potassium-transporting ATPase subunit gamma isoform X1 [K01538]
* ATP1A1 (126930636): sodium/potassium-transporting ATPase subunit alpha [K01539; EC 7.2.2.13]
* ATP1A4 (126935653): sodium/potassium-transporting ATPase subunit alpha [K01539; EC 7.2.2.13]
* 126935658: sodium/potassium-transporting ATPase subunit alpha [K01539; EC 7.2.2.13]
* ATP1A3 (126941746): sodium/potassium-transporting ATPase subunit alpha [K01539; EC 7.2.2.13]
* ATP1B2 (126939753): sodium\/potassium-transporting ATPase subunit beta-2 [K01540]
* ATP1B4 (126946110): protein ATP1B4 isoform X1 [K01540]
* ATP1B3 (126947470): sodium\/potassium-transporting ATPase subunit beta-3 isoform X1 [K01540]
* ATP1B1 (126950778): sodium\/potassium-transporting ATPase subunit beta-1 [K01540]
* SLCO1A2 (126930519): solute carrier organic anion transporter family member 1A2 isoform X1 [K03460]
* PRKACG (126937647): cAMP-dependent protein kinase catalytic subunit gamma [K04345; EC 2.7.11.11]
* PRKACA (126942437): cAMP-dependent protein kinase catalytic subunit alpha isoform X1 [K04345; EC 2.7.11.11]
* PRKACB (126963591): cAMP-dependent protein kinase catalytic subunit beta isoform X1 [K04345; EC 2.7.11.11]
* SCTR (126933147): secretin receptor [K04588]
* 126929358: guanine nucleotide-binding protein G(s) subunit alpha [K04632]
* 126929369: guanine nucleotide-binding protein G(s) subunit alpha [K04632]
* KCNN2 (126956223): potassium intermediate/small conductance calcium-activated channel subfamily N member 2 [K04943]
* CFTR (126951193): cystic fibrosis transmembrane conductance regulator [K05031; EC 5.6.1.6]
* 126930507: solute carrier organic anion transporter family member 1B1 isoform X1 [K05043]
* SCT (126935886): secretin [K05263]
* ABCB1 (126951270): ATP-dependent translocase ABCB1 isoform X1 [K05658; EC 7.6.2.2]
* ABCB4 (126951269): phosphatidylcholine translocator ABCB4 isoform X1 [K05659; EC 7.6.2.2]
* ABCB11 (126932007): bile salt export pump isoform X1 [K05664]
* ABCC2 (126962273): ATP-binding cassette sub-family C member 2 [K05666]
* ABCC3 (126939598): ATP-binding cassette sub-family C member 3 [K05667]
* ABCC4 (126940570): ATP-binding cassette sub-family C member 4 isoform X1 [K05673]
* ABCG2 (126954690): broad substrate specificity ATP-binding cassette transporter ABCG2 [K05681]
* ABCG5 (126933362): ATP-binding cassette sub-family G member 5 isoform X1 [K05683]
* ABCG8 (126933361): ATP-binding cassette sub-family G member 8 isoform X1 [K05684]
* SLC9A1 (126957182): sodium/hydrogen exchanger 1 isoform X1 [K05742]
* SLC2A1 (126959708): solute carrier family 2, facilitated glucose transporter member 1 [K07299]
* ADCY1 (126950155): adenylate cyclase 1 [K08041; EC 4.6.1.1]
* ADCY2 (126956053): adenylate cyclase 2 [K08042; EC 4.6.1.1]
* ADCY3 (126933644): adenylate cyclase 3 [K08043; EC 4.6.1.1]
* ADCY4 (126958798): adenylate cyclase 4 [K08044; EC 4.6.1.1]
* ADCY5 (126949094): adenylate cyclase 5 [K08045; EC 4.6.1.1]
* ADCY6 (126930150): adenylate cyclase 6 [K08046; EC 4.6.1.1]
* ADCY7 (126944901): adenylate cyclase 7 [K08047; EC 4.6.1.1]
* ADCY8 (126961343): adenylate cyclase 8 [K08048; EC 4.6.1.1]
* ADCY9 (126944580): adenylate cyclase 9 [K08049; EC 4.6.1.1]
* SLC22A1 (126953657): solute carrier family 22 member 1 isoform X1 [K08198]
* SLC22A7 (126952399): solute carrier family 22 member 7 [K08204]
* 126935576: solute carrier family 22 member 8 isoform X1 [K08205]
* RXRA (126936987): retinoid X receptor alpha [K08524]
* NR1H4 (126930030): farnesoid X receptor [K08537]
* NR0B2 (126957989): nuclear receptor subfamily 0 group B member 2 [K08563]
* SLC27A5 (126941889): long-chain fatty acid transport protein 5 [K08748; EC 6.2.1.7]
* AQP1 (126950078): aquaporin-1 [K09864]
* AQP4 (126940975): aquaporin-4 isoform X1 [K09866]
* AQP8 (126944408): aquaporin-8 [K09869]
* AQP9 (126958482): aquaporin-9 isoform X1 [K09877]
* SULT2A1 (126943497): bile-salt sulfotransferase [K11822; EC 2.8.2.14]
* SLC9A3 (126957440): sodium/hydrogen exchanger 3 [K12040]
* LDLR (126942505): low-density lipoprotein receptor isoform X1 [K12473]
* SLC4A4 (126955120): electrogenic sodium bicarbonate cotransporter 1 isoform X1 [K13575]
* SLC4A2 (126951569): anion exchange protein 2 isoform X1 [K13855]
* SLC4A5 (126934010): electrogenic sodium bicarbonate cotransporter 4 isoform X1 [K13857]
* SCARB1 (126930631): scavenger receptor class B member 1 isoform X1 [K13885]
* SLC5A1 (126964146): sodium/glucose cotransporter 1 [K14158]
* SLC10A1 (126958780): sodium/bile acid cotransporter [K14341]
* SLC10A2 (126940645): ileal sodium/bile acid cotransporter [K14342]
* NCEH1 (126948356): neutral cholesterol ester hydrolase 1 [K14349; EC 3.1.1.-]
* SLC51A (126947974): organic solute transporter subunit alpha [K14360]
* SLC51B (126958000): organic solute transporter subunit beta isoform X1 [K14361]
* 126950475: cytochrome P450 family 3 subfamily A4 [K17689; EC 1.14.13.32, 1.14.14.55, 1.14.14.56, 1.14.14.57, 1.14.14.73, 1.14.14.-]
* CA2 (126961179): carbonic anhydrase 2 [K18245; EC 4.2.1.1]
